EMBL GEMs Desulfobacter postgatei 2ac9: Glycine and Serine Metabolism
Organism: Desulfobacter postgatei 2ac9
6 reactions and 5 genes.
The model file names no subsystems; reactions are grouped by the subsystem or pathway that their identifiers have in BiGG, VMH, KEGG or MetaCyc, so a group may be only a fragment of its pathway.

reaction | equation | compartment | EC | gene rule | PMID
Phosphoglycerate dehydrogenase | 3-Phospho-D-glycerate + NAD+ → 3-Phosphohydroxypyruvate + H+ + NADH | cytosol | 1.1.1.95 | WP_004072899.1 | -
Phosphoserine transaminase | 3-Phosphohydroxypyruvate + L-Glutamate → 2-Oxoglutarate + O-Phospho-L-serine | cytosol | 2.6.1.52 | WP_004072898.1 | -
Phosphoserine phosphatase (L-serine) | H2O + O-Phospho-L-serine → Phosphate + L-Serine | cytosol | 3.1.3.3 | WP_004070740.1 | -
Glycine hydroxymethyltransferase, reversible | L-Serine + 5,6,7,8-Tetrahydrofolate ⇌ Glycine + H2O + 5,10-Methylenetetrahydrofolate | cytosol | 2.1.2.1 | WP_004074291.1 | -
Glycine C-acetyltransferase | Acetyl-CoA + Glycine ⇌ L-2-Amino-3-oxobutanoate + CoA | cytosol | 2.3.1.37 | - | -
L-threonine dehydrogenase | NAD+ + L-Threonine → L-2-Amino-3-oxobutanoate + H+ + NADH | cytosol | 1.1.1.103 | WP_004075110.1 | -

Genes: WP_004074291.1, WP_004072899.1, WP_004072898.1, WP_004070740.1, WP_004075110.1